Pathway: Nitrogen metabolism - Yersinia hibernica CFS1934
KEGG pathway yhi00910
Organism: Yersinia hibernica CFS1934 (Prokaryotes > Bacteria > Enterobacteria > Yersinia)
The steps and any description are KEGG's general ones. This genome's genes are matched to them by orthology.
Class: Metabolism > Energy metabolism

[Dissimilatory nitrate reduction, nitrate => ammonia (module M00530, complete in this genome)]
Step 1: Nitrate => Nitrite. Nitrite + Acceptor + H2O <=> Nitrate + Reduced acceptor (R00798, EC 1.7.99.-). Catalysed by nitrate reductase (cytochrome): napA (D5F51_15770); nitrate reductase (cytochrome), electron transfer subunit: D5F51_15765. Alternatively: 2 Ferrocytochrome + Nitrate <=> 2 Ferricytochrome + Nitrite + H2O (R03071, EC 1.9.6.1). Catalysed by nitrate reductase (cytochrome): napA.
Step 2: Nitrite => Ammonia. Ammonia + 3 NAD+ + 2 H2O <=> Nitrite + 3 NADH + 3 H+ (R00787, EC 1.7.1.15). Catalysed by nitrite reductase (NADH) large subunit: D5F51_20980; nitrite reductase (NADH) small subunit: nirD (D5F51_20985).

[Further reactions]
- Ammonia => L-Glutamine. ATP + L-Glutamate + Ammonia <=> ADP + Orthophosphate + L-Glutamine (R00253, EC 6.3.1.2). Catalysed by glutamine synthetase: D5F51_00170.
- L-Glutamate <=> Ammonia. L-Glutamate + NADP+ + H2O <=> 2-Oxoglutarate + Ammonia + NADPH + H+ (R00248, EC 1.4.1.13, 1.4.1.4). Catalysed by glutamate dehydrogenase (NADP+): D5F51_21460; glutamate synthase (NADPH) large chain: D5F51_19840; glutamate synthase (NADPH) small chain: D5F51_19845.
- L-Glutamine => L-Glutamate. 2 L-Glutamate + NADP+ <=> L-Glutamine + 2-Oxoglutarate + NADPH + H+ (R00114, EC 1.4.1.13). Catalysed by glutamate synthase (NADPH) large chain: D5F51_19840; glutamate synthase (NADPH) small chain: D5F51_19845.
- CO2 => HCO3-. HCO3- + H+ <=> CO2 + H2O (R10092, EC 4.2.1.1). Catalysed by carbonic anhydrase: D5F51_04430, D5F51_04730; carbonic anhydrase: D5F51_13135.
- Hydroxylamine => Ammonia. Ammonia + NAD+ + H2O <=> Hydroxylamine + NADH + H+ (R00143, EC 1.7.99.1). Catalysed by hydroxylamine reductase: hcp (D5F51_05900).

[Modules complete in this genome]
- Dissimilatory nitrate reduction, nitrate => ammonia (M00530)
